Tetrahydrofolate biosynthesis in Thiohalocapsa marina

Class: Cofactor biosynthesis. Proteins placed by automatic annotation (unreviewed entries).

Sub-pathway: 2-amino-4-hydroxy-6-hydroxymethyl-7,8-dihydropteridine diphosphate from 7,8-dihydroneopterin triphosphate
Step 3 of 4: dihydroneopterin aldolase (EC 4.1.2.25); 7,8-dihydroneopterin epimerase (EC 5.1.99.8). Genes: folB (F2Q65_15395, A0A5M8FM96)
  7,8-dihydroneopterin = 6-hydroxymethyl-7,8-dihydropterin + glycolaldehyde [RHEA:10540]
  7,8-dihydroneopterin = 7,8-dihydromonapterin [RHEA:45328]

Sub-pathway: 7,8-dihydrofolate from 2-amino-4-hydroxy-6-hydroxymethyl-7,8-dihydropteridine diphosphate and 4-aminobenzoate
Step 1 of 2: dihydropteroate synthase (EC 2.5.1.15). Genes: folP (F2Q65_05380, A0A5M8FQS2)
  (7,8-dihydropterin-6-yl)methyl diphosphate + 4-aminobenzoate = 7,8-dihydropteroate + diphosphate [RHEA:19949]
Step 2 of 2: tetrahydrofolate synthase (EC 6.3.2.17); dihydrofolate synthase (EC 6.3.2.12). Genes: folC (F2Q65_03750, A0A5M8FT82)
  (6S)-5,6,7,8-tetrahydrofolyl-(gamma-L-Glu)(n) + L-glutamate + ATP = (6S)-5,6,7,8-tetrahydrofolyl-(gamma-L-Glu)(n+1) + ADP + phosphate + H(+) [RHEA:10580]
  7,8-dihydropteroate + L-glutamate + ATP = 7,8-dihydrofolate + ADP + phosphate + H(+) [RHEA:23584]
  10-formyltetrahydrofolyl-(gamma-L-Glu)(n) + L-glutamate + ATP = 10-formyltetrahydrofolyl-(gamma-L-Glu)(n+1) + ADP + phosphate + H(+) [RHEA:51904]
  (6R)-5,10-methylenetetrahydrofolyl-(gamma-L-Glu)(n) + L-glutamate + ATP = (6R)-5,10-methylenetetrahydrofolyl-(gamma-L-Glu)(n+1) + ADP + phosphate + H(+) [RHEA:51912]

Sub-pathway: 5,6,7,8-tetrahydrofolate from 7,8-dihydrofolate
Step 1 of 1: dihydrofolate reductase (EC 1.5.1.3). Genes: F2Q65_00825 (A0A5M8FVT9)
  (6S)-5,6,7,8-tetrahydrofolate + NADP(+) = 7,8-dihydrofolate + NADPH + H(+) [RHEA:15009]

Not placed at a step:
Other members. Genes: folK (F2Q65_15400, A0A5M8FR36), folK (F2Q65_01675, A0A5M8FTZ1)
